Organism: Colletotrichum fioriniae PJ7. Proteins placed by automatic annotation (unreviewed entries).

Member: galactokinase (EC 2.7.1.6). Genes: CFIO01_06799 (A0A010QBP9)
  alpha-D-galactose + ATP = alpha-D-galactose 1-phosphate + ADP + H(+) [RHEA:13553]
Member: UDP-glucose--hexose-1-phosphate uridylyltransferase (EC 2.7.7.12). Genes: CFIO01_00020 (A0A010SN28)
  alpha-D-galactose 1-phosphate + UDP-alpha-D-glucose = alpha-D-glucose 1-phosphate + UDP-alpha-D-galactose [RHEA:13989]
Member: UDP-glucose 4-epimerase (EC 5.1.3.2). Genes: CFIO01_00114 (A0A010R1K5)
  UDP-alpha-D-glucose = UDP-alpha-D-galactose [RHEA:22168]

Pathway: galactose metabolism (carbohydrate metabolism) in Colletotrichum fioriniae PJ7.
